# Pentose and glucuronate interconversions - Sinorhizobium sp. CCBAU 05631
KEGG pathway sino00040
Organism: Sinorhizobium sp. CCBAU 05631 (Prokaryotes > Bacteria > Alphaproteobacteria > Sinorhizobium)
Genes are placed on KEGG's reference pathway by orthology. The organism may not use every step.
Class: Metabolism > Carbohydrate metabolism

[Glucuronate degradation, glucuronate => pyruvate + glyceraldehyde-3P (module M00061, complete in this genome)]
1) D-Glucuronate <=> D-Fructuronate (R01482, EC 5.3.1.12). Catalysed by glucuronate isomerase: SS05631_b57650.
2) D-Fructuronate <=> D-Mannonate. D-Mannonate + NAD+ <=> D-Fructuronate + NADH + H+ (R02454, EC 1.1.1.57). Catalysed by fructuronate reductase: SS05631_b53910.
3) D-Mannonate <=> 2-Dehydro-3-deoxy-D-gluconate. D-Mannonate <=> 2-Dehydro-3-deoxy-D-gluconate + H2O (R05606, EC 4.2.1.8). Catalysed by mannonate dehydratase: SS05631_b54560, SS05631_b56970.
4) 2-Dehydro-3-deoxy-D-gluconate <=> 2-Dehydro-3-deoxy-6-phospho-D-gluconate. ATP + 2-Dehydro-3-deoxy-D-gluconate <=> ADP + 2-Dehydro-3-deoxy-6-phospho-D-gluconate (R01541, EC 2.7.1.45). Catalysed by 2-dehydro-3-deoxygluconokinase: SS05631_c24760.
5) 2-Dehydro-3-deoxy-6-phospho-D-gluconate <=> Pyruvate + D-Glyceraldehyde 3-phosphate. 2-Dehydro-3-deoxy-6-phospho-D-gluconate <=> D-Glyceraldehyde 3-phosphate + Pyruvate (R05605, EC 4.1.2.14). Catalysed by 2-dehydro-3-deoxyphosphogluconate aldolase / (4S)-4-hydroxy-2-oxoglutarate aldolase: SS05631_c27380.

[Further reactions]
* UDP-glucose <=> UDP-glucuronate. UDP-glucose + H2O + 2 NAD+ <=> UDP-glucuronate + 2 NADH + 2 H+ (R00286, EC 1.1.1.22). Catalysed by UDPglucose 6-dehydrogenase: SS05631_c08160.
* D-Xylulose <=> D-Xylulose 5-phosphate. ATP + D-Xylulose <=> ADP + D-Xylulose 5-phosphate (R01639, EC 2.7.1.17). Catalysed by xylulokinase: SS05631_c27510.
* D-Glucose 1-phosphate => UDP-glucose. UTP + D-Glucose 1-phosphate <=> Diphosphate + UDP-glucose (R00289, EC 2.7.7.9). Catalysed by UTP--glucose-1-phosphate uridylyltransferase: SS05631_b55420, SS05631_c32730.
* D-Galacturonate <=> D-Tagaturonate (R01983, EC 5.3.1.12). Catalysed by glucuronate isomerase: SS05631_b57650.
* 3-Dehydro-L-gulonate => 3-Dehydro-L-gulonate 6-phosphate. 3-Dehydro-L-gulonate + ATP <=> 3-Dehydro-L-gulonate 6-phosphate + ADP (R07127, EC 2.7.1.53). Catalysed by L-xylulokinase: SS05631_c28930.
* L-Xylulose <=> L-Xylulose 5-phosphate. ATP + L-Xylulose <=> ADP + L-Xylulose 5-phosphate (R01901, EC 2.7.1.53). Catalysed by L-xylulokinase: SS05631_c28930.
* L-Xylulose <=> L-Lyxose (R01906, EC 5.3.1.-). Catalysed by L-rhamnose isomerase / sugar isomerase: SS05631_c02870.
* 2,5-Dioxopentanoate => 2-Oxoglutarate. 2,5-Dioxopentanoate + NAD+ + H2O <=> 2-Oxoglutarate + NADH + H+ (R11768, EC 1.2.1.-). Catalysed by alpha-ketoglutaric semialdehyde dehydrogenase: SS05631_c25120.
* D-Xylose <=> D-Xylulose (R01432, EC 5.3.1.5). Catalysed by xylose isomerase: SS05631_c27500.
* Pectate => 4-(4-Deoxy-alpha-D-gluc-4-enuronosyl)-D-galacturonate. Pectate <=> 4-(4-Deoxy-alpha-D-gluc-4-enuronosyl)-D-galacturonate + Pectate (R02361, EC 4.2.2.2). Catalysed by pectate lyase: SS05631_b59780.
* 5-Dehydro-4-deoxy-D-glucuronate <=> (4S)-4,6-Dihydroxy-2,5-dioxohexanoate (R04383, EC 5.3.1.17). Catalysed by 4-deoxy-L-threo-5-hexosulose-uronate ketol-isomerase: SS05631_b56180, SS05631_b57600.
* 4-Deoxy-L-threo-hex-4-enopyranuronate <=> 5-Dehydro-4-deoxy-D-glucuronate (R13196, EC 4.2.99.25). Catalysed by unsaturated pyranuronate lyase: SS05631_b57580.
* 2-Dehydro-3-deoxy-D-gluconate <=> (4S)-4,6-Dihydroxy-2,5-dioxohexanoate. 2-Dehydro-3-deoxy-D-gluconate + NAD+ <=> (4S)-4,6-Dihydroxy-2,5-dioxohexanoate + NADH + H+ (R01542, EC 1.1.1.127). Catalysed by 2-dehydro-3-deoxy-D-gluconate 5-dehydrogenase: SS05631_b57590.
* D-Ribulose 5-phosphate <=> D-Xylulose 5-phosphate (R01529, EC 5.1.3.1). Catalysed by ribulose-phosphate 3-epimerase: SS05631_c15940.
* D-Ribulose <=> D-Ribulose 5-phosphate. ATP + D-Ribulose <=> ADP + D-Ribulose 5-phosphate (R01526, EC 2.7.1.47). Catalysed by D-ribulokinase: SS05631_c25740; D-ribulokinase: SS05631_b56420.
* D-Ribulose 1-phosphate <=> Glycerone phosphate + Glycolaldehyde (R12696, EC 4.1.2.17). Catalysed by L-fuculose-phosphate aldolase: SS05631_b60330.

[Modules complete in this genome]
* Glucuronate degradation, glucuronate => pyruvate + glyceraldehyde-3P (M00061)
